Pathway: Riboflavin metabolism - Staphylococcus hyicus
KEGG pathway shu00740
Organism: Staphylococcus hyicus (Prokaryotes > Bacteria > Bacilli > Staphylococcus)
Projected from a reference pathway through KEGG orthologs, so not all of it need apply to this organism.
Class: Metabolism > Metabolism of cofactors and vitamins

## Riboflavin biosynthesis, plants and bacteria, GTP => riboflavin/FMN/FAD (module M00125, complete in this genome)
1) GTP => 2,5-Diamino-6-(5-phospho-D-ribosylamino)pyrimidin-4(3H)-one. GTP + 4 H2O <=> Formate + 2,5-Diamino-6-(5-phospho-D-ribosylamino)pyrimidin-4(3H)-one + 2 Orthophosphate (R00425, EC 3.5.4.25). Catalysed by 3,4-dihydroxy 2-butanone 4-phosphate synthase / GTP cyclohydrolase II: ribBA (SHYC_05790).
2) 2,5-Diamino-6-(5-phospho-D-ribosylamino)pyrimidin-4(3H)-one => 5-Amino-6-(5'-phosphoribosylamino)uracil. 2,5-Diamino-6-(5-phospho-D-ribosylamino)pyrimidin-4(3H)-one + H2O <=> 5-Amino-6-(5'-phosphoribosylamino)uracil + Ammonia (R03459, EC 3.5.4.26). Catalysed by diaminohydroxyphosphoribosylaminopyrimidine deaminase / 5-amino-6-(5-phosphoribosylamino)uracil reductase: ribD (SHYC_05780).
3) 5-Amino-6-(5'-phosphoribosylamino)uracil => 5-Amino-6-(5'-phospho-D-ribitylamino)uracil. 5-Amino-6-(5'-phospho-D-ribitylamino)uracil + NADP+ <=> 5-Amino-6-(5'-phosphoribosylamino)uracil + NADPH + H+ (R03458, EC 1.1.1.193). Catalysed by diaminohydroxyphosphoribosylaminopyrimidine deaminase / 5-amino-6-(5-phosphoribosylamino)uracil reductase: ribD.
4) 5-Amino-6-(5'-phospho-D-ribitylamino)uracil => 5-Amino-6-(1-D-ribitylamino)uracil. 5-Amino-6-(5'-phospho-D-ribitylamino)uracil + H2O <=> 5-Amino-6-(1-D-ribitylamino)uracil + Orthophosphate (R07280, EC 3.1.3.104). Catalysed by 5-amino-6-(5-phospho-D-ribitylamino)uracil phosphatase: SHYC_09420.
5) New starting compound: D-Ribulose 5-phosphate => L-3,4-Dihydroxybutan-2-one 4-phosphate. D-Ribulose 5-phosphate <=> L-3,4-Dihydroxybutan-2-one 4-phosphate + Formate (R07281, EC 4.1.99.12). Catalysed by 3,4-dihydroxy 2-butanone 4-phosphate synthase / GTP cyclohydrolase II: ribBA.
6) 5-Amino-6-(1-D-ribitylamino)uracil + L-3,4-Dihydroxybutan-2-one 4-phosphate => 6,7-Dimethyl-8-(D-ribityl)lumazine. 5-Amino-6-(1-D-ribitylamino)uracil + L-3,4-Dihydroxybutan-2-one 4-phosphate <=> 6,7-Dimethyl-8-(D-ribityl)lumazine + 2 H2O + Orthophosphate (R04457, EC 2.5.1.78). Catalysed by 6,7-dimethyl-8-ribityllumazine synthase: ribH (SHYC_05795).
7) 6,7-Dimethyl-8-(D-ribityl)lumazine => Riboflavin. 2 6,7-Dimethyl-8-(D-ribityl)lumazine <=> Riboflavin + 5-Amino-6-(1-D-ribitylamino)uracil (R00066, EC 2.5.1.9). Catalysed by riboflavin synthase: ribE (SHYC_05785).
8) Riboflavin => FMN. ATP + Riboflavin <=> ADP + FMN (R00549, EC 2.7.1.26). Catalysed by riboflavin kinase / FMN adenylyltransferase: ribF (SHYC_08030).
9) FMN => FAD. ATP + FMN <=> Diphosphate + FAD (R00161, EC 2.7.7.2). Catalysed by riboflavin kinase / FMN adenylyltransferase: ribF.

## Further reactions
FMN => Reduced FMN. Reduced FMN + NADP+ <=> FMN + NADPH + H+ (R05706, EC 1.5.1.38). Catalysed by FMN reductase (NADPH): nfrA (SHYC_11815).
Dimethylallyl diphosphate => Dimethylallyl phosphate. Dimethylallyl diphosphate + H2O <=> Dimethylallyl phosphate + Orthophosphate (R12896, EC 3.6.1.-). Catalysed by ADP-ribose diphosphatase: nudF (SHYC_07075).
Prenol => Dimethylallyl phosphate. Prenol + ATP <=> Dimethylallyl phosphate + ADP (R12897, EC 2.7.1.-). Catalysed by hydroxyethylthiazole kinase: thiM (SHYC_03820).

## Compounds on the reference map, across all species
FAD; GTP; FMN; D-Ribulose 5-phosphate; Dimethylallyl diphosphate; Riboflavin; Ribitol; Reduced riboflavin; 5-Amino-6-(5'-phosphoribosylamino)uracil; 2,5-Diamino-6-(5-phospho-D-ribosylamino)pyrimidin-4(3H)-one; FADH2; Prenol; Lumichrome; Reduced FMN; Dimethylbenzimidazole; 6,7-Dimethyl-8-(D-ribityl)lumazine; 5-Amino-6-(5'-phospho-D-ribitylamino)uracil; 5-Amino-6-(1-D-ribitylamino)uracil; 7-Hydroxy-6-methyl-8-ribityllumazine; L-3,4-Dihydroxybutan-2-one 4-phosphate; 2-Amino-5-formylamino-6-(5-phospho-D-ribosylamino)pyrimidin-4(3H)-one; 2,5-Diamino-6-(5-phospho-D-ribitylamino)pyrimidin-4(3H)-one; Dimethylallyl phosphate; Prenylated FMNH2

## Modules complete in this genome
Riboflavin biosynthesis, plants and bacteria, GTP => riboflavin/FMN/FAD (M00125)

## Related pathways
Pentose phosphate pathway; Pentose and glucuronate interconversions; Purine metabolism; Porphyrin metabolism; Terpenoid backbone biosynthesis
